Organism: Caproicibacter fermentans 7D4C2, genome GCF_014303955.1 (Clostridia); 7 of 11 orthologous groups of one pathway present.

- Gdh, Glucose 1-dehydrogenase (COG1063; EC 1.1.1.47): HCR03_RS00605 (WP_187036184.1, 350 aa), HCR03_RS01550 (WP_228725053.1, 340 aa), HCR03_RS07010 (WP_187037321.1, 347 aa)
- GntF, Gluconate kinase (COG1070; EC 2.7.1.12): HCR03_RS00220 (WP_066649188.1, 505 aa), HCR03_RS04005 (WP_228725093.1, 488 aa), HCR03_RS08100 (WP_187037546.1, 531 aa), HCR03_RS10800 (WP_187034217.1, 521 aa), HCR03_RS17840 (WP_187035709.1, 288 aa), HCR03_RS17845 (WP_187035711.1, 243 aa)
- Gad, Gluconate dehydratase (COG4948; EC 4.2.1.39): HCR03_RS00115 (WP_187036072.1, 381 aa), HCR03_RS01500 (WP_187036367.1, 401 aa), HCR03_RS01510 (WP_187036371.1, 396 aa)
- CutA, Glyceraldehyde dehydrogenase large chain (COG1529; EC 1.2.99.8): HCR03_RS13720 (WP_267459184.1, 601 aa), HCR03_RS18415 (WP_066643221.1, 777 aa), HCR03_RS20170 (WP_267459183.1, 154 aa)
- CutB, Glyceraldehyde dehydrogenase medium chain (COG1319; EC 1.2.99.8): HCR03_RS13715 (WP_156991096.1, 788 aa), HCR03_RS18410 (WP_187035821.1, 277 aa)
- CutC, Glyceraldehyde dehydrogenase small chain (COG2080; EC 1.2.99.8): HCR03_RS18405 (WP_156991200.1, 156 aa)
- GarK, Glycerate 2-kinase (COG1929; EC 2.7.1.165): HCR03_RS15610 (WP_066645970.1, 377 aa)
Not found in this genome: Gld (COG2303), Gnl (COG3386), GntK (COG3265), GckA (COG2379)

Pathway or system: Non-phosphorylated Entner-Doudoroff pathway.
